Organism: Cupriavidus nantongensis. Proteins placed by automatic annotation (unreviewed entries).

Sub-pathway: 1,4-dihydroxy-2-naphthoate from chorismate
Step 6 of 7: 1,4-dihydroxy-2-naphthoyl-CoA synthase (EC 4.1.3.36). Genes: menB (A2G96_25140, A0A142JSN6)
  2-succinylbenzoyl-CoA + H(+) = 1,4-dihydroxy-2-naphthoyl-CoA + H2O [RHEA:26562]

Pathway: 1,4-dihydroxy-2-naphthoate biosynthesis (quinol/quinone metabolism) in Cupriavidus nantongensis.
